Lysine metabolism in Anaerococcus rubeinfantis DSM 101186
Subsystem of AGORA2 Anaerococcus rubeinfantis DSM 101186, a genome-scale metabolic model of Anaerococcus rubeinfantis DSM 101186, version 2.01. It holds 5 reactions and 5 genes.

reaction | equation | compartment | EC | gene rule | PMID
DAPDA: N-acetyl-L,L-diaminopimelate deacetylase | H2O + N6-Acetyl-LL-2,6-diaminoheptanedioate ⇌ LL-2,6-Diaminoheptanedioate + Acetate | cytosol | 3.5.1.47 | BN3265_RS00230 | -
DAPDC: diaminopimelate decarboxylase | meso-2,6-Diaminoheptanedioate + H+ → CO2 + L-lysine | cytosol | 4.1.1.20 | BN3265_RS08085 or BN3265_RS06170 | -
LYSDC: lysine decarboxylase | H+ + L-lysine → 1,5-Diaminopentane + CO2 | cytosol | 4.1.1.18 | BN3265_RS03735 | -
DHDPS: dihydrodipicolinate synthase | L-Aspartate 4-semialdehyde + Pyruvate → 2,3-Dihydrodipicolinate + 2 H2O + H+ | cytosol | 4.3.3.7 | BN3265_RS00430 | -
L2A6ODs: L-2-Amino-6-oxopimelate conversion to 2,3,4,5-Tetrahydrodipicolinate (spontaneous) | L-2-Amino-6-oxopimelate → H2O + H+ + 2,3,4,5-Tetrahydrodipicolinate | cytosol | - | - | -

Genes: BN3265_RS00230, BN3265_RS08085, BN3265_RS06170, BN3265_RS00430, BN3265_RS03735